EMBL GEMs Algoriphagus marinus am2: Glucan Metabolism
Organism: Algoriphagus marinus am2
5 reactions and 2 genes.
The model file names no subsystems; reactions are grouped by the subsystem or pathway that their identifiers have in BiGG, VMH, KEGG or MetaCyc, so a group may be only a fragment of its pathway.

- 3 H2O + Beta-1,3/1,4-glucan (Barley, n=4, Glc beta1->3,4 Glc) -> 4 D-Glucose in the cytosol. Glucan hydrolysis by beta-1,4- and beta-1,3 glucosidase, encoded by WP_075350917.1.
- 5 H2O + Beta-1,3/1,4-glucan (Barley, n=6, Glc beta1->3,4 Glc) -> 6 D-Glucose in the cytosol. Glucan hydrolysis by beta-1,4- and beta-1,3 glucosidase, encoded by WP_075350917.1.
- 249 H2O + Beta-1,3/1,4-glucan (Barley, n=1500, Glc beta1->3,4 Glc) -> 250 Beta-1,3/1,4-glucan (Barley, n=6, Glc beta1->3,4 Glc) in the extracellular space. Glucan hydrolysis by beta-1,4- and beta-1,3 glucosidase, encoded by WP_075350225.1.
- 309 H2O + Beta-1,3/1,4-glucan (Barley, n=1500, Glc beta1->3,4 Glc) -> 180 Beta-1,3/1,4-glucan (Barley, n=4, Glc beta1->3,4 Glc) + 130 Beta-1,3/1,4-glucan (Barley, n=6, Glc beta1->3,4 Glc) in the extracellular space. Glucan hydrolysis by beta-1,4- and beta-1,3 glucosidase, encoded by WP_075350225.1.
- 374 H2O + Beta-1,3/1,4-glucan (Barley, n=1500, Glc beta1->3,4 Glc) -> 375 Beta-1,3/1,4-glucan (Barley, n=4, Glc beta1->3,4 Glc) in the extracellular space. Glucan hydrolysis by beta-1,4- and beta-1,3 glucosidase, encoded by WP_075350225.1.

Genes: WP_075350917.1, WP_075350225.1